Organism: Mesorhizobium kowhaii. Proteins placed by automatic annotation (unreviewed entries).

Member: 3-hydroxyisobutyrate dehydrogenase (EC 1.1.1.31). Genes: B5V02_09145 (A0A2W7C6J9), B5V02_28910 (A0A2W7CMT8)
  3-hydroxy-2-methylpropanoate + NAD(+) = 2-methyl-3-oxopropanoate + NADH + H(+) [RHEA:17681]

Pathway: L-valine degradation (amino-acid degradation) in Mesorhizobium kowhaii.
